Pathway: Arginine biosynthesis - Mycobacterium kiyosense
KEGG pathway mky00220
Organism: Mycobacterium kiyosense (Prokaryotes > Bacteria > Actinomycetota > Mycobacterium)
Derived from the reference map by orthology, which does not show that the pathway is active here.
Only part of this genome's gene assignments is listed here.
Class: Metabolism > Amino acid metabolism

[Ornithine-ammonia cycle (module M00978, complete in this genome)]
1. Ammonia => L-Glutamine. ATP + L-Glutamate + Ammonia <=> ADP + Orthophosphate + L-Glutamine (R00253, EC 6.3.1.2). Catalysed by glutamine synthetase: glnA1_1 (IWGMT90018_16890), glnA2 (IWGMT90018_24560), glnA1_2 (IWGMT90018_24600), glnA3 (IWGMT90018_29660), IWGMT90018_31600, glnA4 (IWGMT90018_39730).
2. L-Glutamine => Carbamoyl phosphate. 2 ATP + L-Glutamine + HCO3- + H2O <=> 2 ADP + Orthophosphate + L-Glutamate + Carbamoyl phosphate (R00575, EC 6.3.5.5). Catalysed by carbamoyl-phosphate synthase large subunit: carB (IWGMT90018_35850); carbamoyl-phosphate synthase small subunit: carA (IWGMT90018_35860).
3. Carbamoyl phosphate => L-Citrulline. Carbamoyl phosphate + L-Ornithine <=> Orthophosphate + L-Citrulline (R01398, EC 2.1.3.3). Catalysed by ornithine carbamoyltransferase: IWGMT90018_32370.
4. L-Citrulline => N-(L-Arginino)succinate. ATP + L-Citrulline + L-Aspartate <=> AMP + Diphosphate + N-(L-Arginino)succinate (R01954, EC 6.3.4.5). Catalysed by argininosuccinate synthase: argG (IWGMT90018_32340).
5. N-(L-Arginino)succinate => L-Arginine. N-(L-Arginino)succinate <=> Fumarate + L-Arginine (R01086, EC 4.3.2.1). Catalysed by argininosuccinate lyase: argH (IWGMT90018_32320).
6. L-Arginine => CO2 + Ammonia. L-Arginine + 2 H2O <=> L-Ornithine + CO2 + 2 Ammonia (R13308, EC 3.5.3.27). Catalysed by arginine dihydrolase: IWGMT90018_21880.

[Ornithine biosynthesis, glutamate => ornithine (module M00028, complete in this genome)]
1. L-Glutamate => N-Acetyl-L-glutamate. Acetyl-CoA + L-Glutamate <=> CoA + N-Acetyl-L-glutamate (R00259, EC 2.3.1.1). Catalysed by amino-acid N-acetyltransferase: IWGMT90018_38600; glutamate N-acetyltransferase / amino-acid N-acetyltransferase: argJ (IWGMT90018_32410); N-acetylglutamate synthase: IWGMT90018_07470.
2. N-Acetyl-L-glutamate => N-Acetyl-L-glutamate 5-phosphate. ATP + N-Acetyl-L-glutamate <=> ADP + N-Acetyl-L-glutamate 5-phosphate (R02649, EC 2.7.2.8). Catalysed by acetylglutamate kinase: argB (IWGMT90018_32400).
3. N-Acetyl-L-glutamate 5-phosphate => N-Acetyl-L-glutamate 5-semialdehyde. N-Acetyl-L-glutamate 5-semialdehyde + Orthophosphate + NADP+ <=> N-Acetyl-L-glutamate 5-phosphate + NADPH + H+ (R03443, EC 1.2.1.38). Catalysed by N-acetyl-gamma-glutamyl-phosphate reductase: argC (IWGMT90018_32420).
4. N-Acetyl-L-glutamate 5-semialdehyde => N-Acetylornithine. N-Acetylornithine + 2-Oxoglutarate <=> N-Acetyl-L-glutamate 5-semialdehyde + L-Glutamate (R02283, EC 2.6.1.11). Catalysed by acetylornithine/N-succinyldiaminopimelate aminotransferase: IWGMT90018_32390.
5. N-Acetylornithine <=> L-Ornithine. N-Acetylornithine + L-Glutamate <=> L-Ornithine + N-Acetyl-L-glutamate (R02282, EC 2.3.1.35). Catalysed by glutamate N-acetyltransferase / amino-acid N-acetyltransferase: argJ.

[Further reactions]
- L-Glutamate <=> Ammonia. L-Glutamate + NAD+ + H2O <=> 2-Oxoglutarate + Ammonia + NADH + H+ (R00243, EC 1.4.1.2). Catalysed by glutamate dehydrogenase: gdh (IWGMT90018_20040).
- L-Arginine <=> L-Citrulline. L-Arginine + H2O <=> L-Citrulline + Ammonia (R00552, EC 3.5.3.6). Catalysed by arginine deiminase: arcA (IWGMT90018_51830).
- L-Glutamine => Ammonia. L-Glutamine + H2O <=> L-Glutamate + Ammonia (R00256, EC 3.5.1.2, 6.3.5.5). Catalysed by carbamoyl-phosphate synthase large subunit: carB; carbamoyl-phosphate synthase small subunit: carA; phosphoribosylformylglycinamidine synthase subunit PurQ / glutaminase: purQ (IWGMT90018_55760).
- 2-Oxoglutarate => L-Glutamate. L-Alanine + 2-Oxoglutarate <=> Pyruvate + L-Glutamate (R00258, EC 2.6.1.2). Catalysed by alanine-synthesizing transaminase: aspC (IWGMT90018_06360).

[Modules complete in this genome]
- Ornithine biosynthesis, glutamate => ornithine (M00028)
- Arginine biosynthesis, ornithine => arginine (M00844)
- Ornithine-ammonia cycle (M00978)
